Gluconeogenesis in Alternaria alternata

Class: Carbohydrate biosynthesis. Proteins placed by automatic annotation (unreviewed entries).

Member: triose-phosphate isomerase (EC 5.3.1.1). Genes: CC77DRAFT_584027 (A0A177D4S7), CC77DRAFT_647838 (A0A177DY50)
  D-glyceraldehyde 3-phosphate = dihydroxyacetone phosphate [RHEA:18585]
Member: phosphoenolpyruvate carboxykinase (ATP) (EC 4.1.1.49). Genes: CC77DRAFT_1021809 (A0A177DHI6)
  oxaloacetate + ATP = phosphoenolpyruvate + ADP + CO2 [RHEA:18617]
Member: pyruvate carboxylase (EC 6.4.1.1). Genes: CC77DRAFT_1020016 (A0A177DP67)
  hydrogencarbonate + pyruvate + ATP = oxaloacetate + ADP + phosphate + H(+) [RHEA:20844]
